EMBL GEMs Agrococcus jejuensis DSM 22002: Membrane Lipid Metabolism
Organism: Agrococcus jejuensis DSM 22002
49 reactions and 14 genes.
The model file names no subsystems; reactions are grouped by the subsystem or pathway that their identifiers have in BiGG, VMH, KEGG or MetaCyc, so a group may be only a fragment of its pathway.

1. Acyl-CoA dehydrogenase (butanoyl-CoA) (ACOAD1f), EC 1.3.99.3
   Butanoyl-CoA + FAD ⇌ Crotonoyl-CoA + FADH2  (cytosol)
   Genes: WP_092506528.1

2. 3-hydroxyacyl-CoA dehydratase (3-hydroxybutanoyl-CoA) (ECOAH1), EC 4.2.1.55
   (S)-3-Hydroxybutanoyl-CoA ⇌ Crotonoyl-CoA + H2O  (cytosol)
   Genes: WP_092503643.1 or WP_092503678.1 or WP_092504829.1 or WP_092506692.1

3. Acyl-CoA dehydrogenase (hexanoyl-CoA) (ACOAD2f), EC 1.3.99.3
   FAD + Hexanoyl-CoA (n-C6:0CoA) ⇌ FADH2 + Trans-Hex-2-enoyl-CoA  (cytosol)
   Genes: WP_092506528.1

4. 3-hydroxyacyl-CoA dehydratase (3-hydroxyhexanoyl-CoA) (ECOAH2), EC 4.2.1.74
   (S)-3-Hydroxyhexanoyl-CoA ⇌ H2O + Trans-Hex-2-enoyl-CoA  (cytosol)
   Genes: WP_092503643.1 or WP_092503678.1 or WP_092504829.1 or WP_092506692.1

5. Acyl-CoA dehydrogenase (octanoyl-CoA) (ACOAD3f), EC 1.3.99.3
   FAD + Octanoyl-CoA (n-C8:0CoA) ⇌ FADH2 + Trans-Oct-2-enoyl-CoA  (cytosol)

6. 3-hydroxyacyl-CoA dehydratase (3-hydroxyoctanoyl-CoA) (ECOAH3), EC 4.2.1.74
   (S)-3-Hydroxyoctanoyl-CoA ⇌ H2O + Trans-Oct-2-enoyl-CoA  (cytosol)
   Genes: WP_092503643.1 or WP_092503678.1 or WP_092504829.1 or WP_092506692.1

7. Acyl-CoA dehydrogenase (dodecanoyl-CoA) (ACOAD5f), EC 1.3.99.3
   Dodecanoyl-CoA (n-C12:0CoA) + FAD → Trans-Dodec-2-enoyl-CoA + FADH2  (cytosol)

8. 3-hydroxyacyl-CoA dehydratase (3-hydroxydodecanoyl-CoA) (ECOAH5), EC 4.2.1.74
   (S)-3-Hydroxydodecanoyl-CoA ⇌ Trans-Dodec-2-enoyl-CoA + H2O  (cytosol)
   Genes: WP_092503643.1 or WP_092503678.1 or WP_092504829.1 or WP_092506692.1

9. Acyl-CoA dehydrogenase (tetradecanoyl-CoA) (ACOAD6f), EC 1.3.99.3
   FAD + Tetradecanoyl-CoA (n-C14:0CoA) ⇌ FADH2 + Trans-Tetradec-2-enoyl-CoA  (cytosol)

10. 3-cis-2-trans-enoyl-CoA isomerase (CTECOAI6), EC 5.3.3.8
   Tetradecenoyl-CoA (n-C14:1CoA) ⇌ Trans-Tetradec-2-enoyl-CoA  (cytosol)
   Genes: WP_092503643.1 or WP_092503678.1

11. 3-hydroxyacyl-CoA dehydratase (3-hydroxytetradecanoyl-CoA) (ECOAH6), EC 4.2.1.74
   (S)-3-Hydroxytetradecanoyl-CoA ⇌ H2O + Trans-Tetradec-2-enoyl-CoA  (cytosol)
   Genes: WP_092503643.1 or WP_092503678.1 or WP_092504829.1 or WP_092506692.1

12. Acyl-CoA dehydrogenase (octadecanoyl-CoA) (ACOAD8f)
   FAD + Stearoyl-CoA (n-C18:0CoA) ⇌ FADH2 + Trans-Octadec-2-enoyl-CoA  (cytosol)

13. 3-cis-2-trans-enoyl-CoA isomerase (CTECOAI8), EC 5.3.3.8
   Octadecenoyl-CoA (n-C18:1CoA) ⇌ Trans-Octadec-2-enoyl-CoA  (cytosol)
   Genes: WP_092503643.1 or WP_092503678.1

14. 3-hydroxyacyl-CoA dehydratase (3-hydroxyoctadecanoyl-CoA) (ECOAH8), EC 4.2.1.134
   (S)-3-Hydroxyoctadecanoyl-CoA ⇌ H2O + Trans-Octadec-2-enoyl-CoA  (cytosol)
   Genes: WP_092503643.1 or WP_092503678.1 or WP_092506692.1

15. 3-cis-2-trans-enoyl-CoA isomerase (CTECOAI7), EC 5.3.3.8
   Hexadecenoyl-CoA (n-C16:1CoA) ⇌ Trans-Hexadec-2-enoyl-CoA  (cytosol)
   Genes: WP_092503643.1 or WP_092503678.1

16. Acyl-CoA dehydrogenase (hexadecanoyl-CoA) (ACOAD7f), EC 1.3.99.3
   FAD + Palmitoyl-CoA (n-C16:0CoA) ⇌ FADH2 + Trans-Hexadec-2-enoyl-CoA  (cytosol)

17. 3-hydroxyacyl-CoA dehydratase (3-hydroxyhexadecanoyl-CoA) (ECOAH7), EC 4.2.1.74
   (S)-3-Hydroxyhexadecanoyl-CoA ⇌ H2O + Trans-Hexadec-2-enoyl-CoA  (cytosol)
   Genes: WP_092503643.1 or WP_092503678.1 or WP_092504829.1 or WP_092506692.1

18. Acetyl-CoA C-acetyltransferase (ACACT1r), EC 2.3.1.9
   2 Acetyl-CoA ⇌ Acetoacetyl-CoA + CoA  (cytosol)
   Genes: WP_092501508.1 or WP_092501643.1 or WP_092501876.1 or WP_092502526.1 or WP_092503641.1

19. 3-hydroxyacyl-CoA dehydrogenase (acetoacetyl-CoA) (HACD1), EC 1.1.1.35
   Acetoacetyl-CoA + H+ + NADH ⇌ (S)-3-Hydroxybutanoyl-CoA + NAD+  (cytosol)
   Genes: WP_092503645.1 or WP_092506692.1

20. 3-hydroxyacyl-CoA dehydrogenase (acetoacetyl-CoA) (HACD1i), EC 1.1.1.35
   (S)-3-Hydroxybutanoyl-CoA + NAD+ → Acetoacetyl-CoA + H+ + NADH  (cytosol)
   Genes: WP_092502528.1 or WP_092506692.1

21. 3-ketoacyl-CoA thiolase (KAT1), EC 2.3.1.9
   Acetoacetyl-CoA + CoA → 2 Acetyl-CoA  (cytosol)
   Genes: WP_092502526.1

22. Acetyl-CoA C-acyltransferase (butanoyl-CoA) (r) (ACACT2r), EC 2.3.1.9
   Acetyl-CoA + Butanoyl-CoA ⇌ 3-Oxohexanoyl-CoA + CoA  (cytosol)
   Genes: WP_092501508.1 or WP_092502526.1

23. 3-hydroxyacyl-CoA dehydrogenase (3-oxohexanoyl-CoA) (HACD2), EC 1.1.1.35
   3-Oxohexanoyl-CoA + H+ + NADH ⇌ (S)-3-Hydroxyhexanoyl-CoA + NAD+  (cytosol)
   Genes: WP_092503645.1 or WP_092506692.1

24. 3-hydroxyacyl-CoA dehydrogenase (3-oxohexanoyl-CoA) (HACD2i), EC 1.1.1.35
   (S)-3-Hydroxyhexanoyl-CoA + NAD+ → 3-Oxohexanoyl-CoA + H+ + NADH  (cytosol)
   Genes: WP_092502528.1 or WP_092506692.1

25. Acetyl-CoA C-acyltransferase (hexanoyl-CoA) (r) (ACACT3r), EC 2.3.1.9
   Acetyl-CoA + Hexanoyl-CoA (n-C6:0CoA) ⇌ 3-Oxooctanoyl-CoA + CoA  (cytosol)
   Genes: WP_092501508.1 or WP_092502526.1

26. 3-hydroxyacyl-CoA dehydrogenase (3-oxooctanoyl-CoA) (HACD3), EC 1.1.1.35
   3-Oxooctanoyl-CoA + H+ + NADH ⇌ (S)-3-Hydroxyoctanoyl-CoA + NAD+  (cytosol)
   Genes: WP_092503645.1 or WP_092506692.1

27. 3-hydroxyacyl-CoA dehydrogenase (3-oxooctanoyl-CoA) (HACD3i), EC 1.1.1.35
   (S)-3-Hydroxyoctanoyl-CoA + NAD+ → 3-Oxooctanoyl-CoA + H+ + NADH  (cytosol)
   Genes: WP_092502528.1 or WP_092506692.1

28. Acetyl-CoA C-acyltransferase (octanoyl-CoA) (r) (ACACT4r), EC 2.3.1.9
   Acetyl-CoA + Octanoyl-CoA (n-C8:0CoA) ⇌ 3-Oxodecanoyl-CoA + CoA  (cytosol)
   Genes: WP_092501508.1 or WP_092502526.1

29. 3-hydroxyacyl-CoA dehydrogenase (3-oxodecanoyl-CoA) (HACD4), EC 1.1.1.35
   3-Oxodecanoyl-CoA + H+ + NADH ⇌ (S)-3-Hydroxydecanoyl-CoA + NAD+  (cytosol)
   Genes: WP_092503645.1 or WP_092506692.1

30. 3-hydroxyacyl-CoA dehydratase (3-hydroxydecanoyl-CoA) (ECOAH4), EC 4.2.1.74
   (S)-3-Hydroxydecanoyl-CoA ⇌ Trans-Dec-2-enoyl-CoA + H2O  (cytosol)
   Genes: WP_092503643.1 or WP_092503678.1 or WP_092504829.1 or WP_092506692.1

31. 3-hydroxyacyl-CoA dehydrogenase (3-oxodecanoyl-CoA) (HACD4i), EC 1.1.1.35
   (S)-3-Hydroxydecanoyl-CoA + NAD+ → 3-Oxodecanoyl-CoA + H+ + NADH  (cytosol)
   Genes: WP_092502528.1 or WP_092506692.1

32. Acetyl-CoA C-acyltransferase (dodecanoyl-CoA) (r) (ACACT6r), EC 2.3.1.9
   Acetyl-CoA + Dodecanoyl-CoA (n-C12:0CoA) ⇌ 3-Oxotetradecanoyl-CoA + CoA  (cytosol)
   Genes: WP_092501508.1 or WP_092502526.1

33. 3-hydroxyacyl-CoA dehydrogenase (3-oxotetradecanoyl-CoA) (HACD6), EC 1.1.1.35
   3-Oxotetradecanoyl-CoA + H+ + NADH ⇌ (S)-3-Hydroxytetradecanoyl-CoA + NAD+  (cytosol)
   Genes: WP_092503645.1 or WP_092506692.1

34. 3-hydroxyacyl-CoA dehydrogenase (3-oxotetradecanoyl-CoA) (HACD6i), EC 1.1.1.35
   (S)-3-Hydroxytetradecanoyl-CoA + NAD+ → 3-Oxotetradecanoyl-CoA + H+ + NADH  (cytosol)
   Genes: WP_092502528.1 or WP_092506692.1

35. Acetyl-CoA C-acyltransferase (tetradecanoyl-CoA) (r) (ACACT7r), EC 2.3.1.9
   Acetyl-CoA + Tetradecanoyl-CoA (n-C14:0CoA) ⇌ 3-Oxohexadecanoyl-CoA + CoA  (cytosol)
   Genes: WP_092501508.1 or WP_092502526.1

36. 3-hydroxyacyl-CoA dehydrogenase (3-oxohexadecanoyl-CoA) (HACD7), EC 1.1.1.35
   3-Oxohexadecanoyl-CoA + H+ + NADH ⇌ (S)-3-Hydroxyhexadecanoyl-CoA + NAD+  (cytosol)
   Genes: WP_092503645.1 or WP_092506692.1

37. 3-hydroxyacyl-CoA dehydrogenase (3-oxohexadecanoyl-CoA) (HACD7i), EC 1.1.1.35
   (S)-3-Hydroxyhexadecanoyl-CoA + NAD+ → 3-Oxohexadecanoyl-CoA + H+ + NADH  (cytosol)
   Genes: WP_092502528.1 or WP_092506692.1

38. Acetyl-CoA acyltransferase (hexadecanoyl-CoA), (r) (ACACT8r)
   3-Oxooctadecanoyl-CoA + CoA ⇌ Acetyl-CoA + Palmitoyl-CoA (n-C16:0CoA)  (cytosol)
   Genes: WP_092501508.1 or WP_092502526.1

39. Acetyl-CoA carboxylase (ACCOAC), EC 6.4.1.2
   Acetyl-CoA + ATP + Bicarbonate → ADP + H+ + Malonyl-CoA + Phosphate  (cytosol)

40. Malonyl-CoA-ACP transacylase (MCOATA), EC 2.3.1.86
   Acyl carrier protein + Malonyl-CoA ⇌ CoA + Malonyl-[acyl-carrier protein]  (cytosol)
   Genes: WP_092501616.1

41. Beta-ketoacyl-ACP synthase (KAS14), EC 2.3.1.86
   Acetyl-ACP + H+ + Malonyl-[acyl-carrier protein] → Acyl carrier protein + Acetoacetyl-ACP + CO2  (cytosol)
   Genes: WP_092501622.1

42. Acetyl-CoA ACP transacylase (ACOATA), EC 2.3.1.86
   Acyl carrier protein + Acetyl-CoA ⇌ Acetyl-ACP + CoA  (cytosol)
   Genes: WP_092501622.1

43. Beta-ketoacyl-ACP synthase (2) (KAS15), EC 2.3.1.180
   Acetyl-CoA + H+ + Malonyl-[acyl-carrier protein] → Acetoacetyl-ACP + CO2 + CoA  (cytosol)
   Genes: WP_092501622.1

44. Malonyl-ACP decarboxylase (MACPD), EC 4.1.1.87
   H+ + Malonyl-[acyl-carrier protein] → Acetyl-ACP + CO2  (cytosol)
   Genes: WP_092501622.1

45. Acetyl-CoA C-acyltransferase (decanoyl-CoA) (r) (ACACT5r), EC 2.3.1.9
   3-Oxododecanoyl-CoA + CoA → Acetyl-CoA + Decanoyl-CoA (n-C10:0CoA)  (cytosol)
   Genes: WP_092501508.1 or WP_092502526.1

46. 3-hydroxyacyl-CoA dehydrogenase (3-oxododecanoyl-CoA) (HACD5), EC 1.1.1.35
   3-Oxododecanoyl-CoA + H+ + NADH ⇌ (S)-3-Hydroxydodecanoyl-CoA + NAD+  (cytosol)
   Genes: WP_092503645.1 or WP_092506692.1

47. 3-hydroxyacyl-CoA dehydrogenase (3-oxododecanoyl-CoA) (HACD5i), EC 1.1.1.35
   (S)-3-Hydroxydodecanoyl-CoA + NAD+ → 3-Oxododecanoyl-CoA + H+ + NADH  (cytosol)
   Genes: WP_092502528.1 or WP_092506692.1

48. 3-hydroxyacyl-CoA dehydrogenase (3-oxooctadecanoyl-CoA), peroxisomal (HACD8), EC 1.1.1.35
   3-Oxooctadecanoyl-CoA + H+ + NADH ⇌ (S)-3-Hydroxyoctadecanoyl-CoA + NAD+  (cytosol)
   Genes: WP_092503645.1 or WP_092506692.1

49. 3-hydroxyacyl-CoA dehydrogenase (3-oxooctadecanoyl-CoA) (HACD8i), EC 1.1.1.35
   (S)-3-Hydroxyoctadecanoyl-CoA + NAD+ → 3-Oxooctadecanoyl-CoA + H+ + NADH  (cytosol)
   Genes: WP_092506692.1